# Phenylalanine, tyrosine and tryptophan biosynthesis - Rhodococcus pseudokoreensis
KEGG pathway rpsk00400
Organism: Rhodococcus pseudokoreensis (Prokaryotes > Bacteria > Actinomycetota > Rhodococcus)
Derived from the reference map by orthology, which does not show that the pathway is active here.
Class: Metabolism > Amino acid metabolism

## Shikimate pathway, phosphoenolpyruvate + erythrose-4P => chorismate (module M00022, complete in this genome)
(1) Phosphoenolpyruvate + D-Erythrose 4-phosphate => 2-Dehydro-3-deoxy-D-arabino-heptonate 7-phosphate. Phosphoenolpyruvate + D-Erythrose 4-phosphate + H2O <=> 2-Dehydro-3-deoxy-D-arabino-heptonate 7-phosphate + Orthophosphate (R01826, EC 2.5.1.54). Catalysed by 3-deoxy-7-phosphoheptulonate synthase: JWS13_17340, JWS13_40650.
(2) 2-Dehydro-3-deoxy-D-arabino-heptonate 7-phosphate => 3-Dehydroquinate. 2-Dehydro-3-deoxy-D-arabino-heptonate 7-phosphate <=> 3-Dehydroquinate + Orthophosphate (R03083, EC 4.2.3.4). Catalysed by 3-dehydroquinate synthase: JWS13_06800.
(3) 3-Dehydroquinate <=> 3-Dehydroshikimate. 3-Dehydroquinate <=> 3-Dehydroshikimate + H2O (R03084, EC 4.2.1.10). Catalysed by 3-dehydroquinate dehydratase II: aroQ (JWS13_39400).
(4) 3-Dehydroshikimate <=> Shikimate. Shikimate + NADP+ <=> 3-Dehydroshikimate + NADPH + H+ (R02413, EC 1.1.1.25). Catalysed by shikimate dehydrogenase: JWS13_38160.
(5) Shikimate => Shikimate 3-phosphate. ATP + Shikimate <=> ADP + Shikimate 3-phosphate (R02412, EC 2.7.1.71). Catalysed by shikimate kinase: JWS13_06805.
(6) Shikimate 3-phosphate <=> 5-O-(1-Carboxyvinyl)-3-phosphoshikimate. Phosphoenolpyruvate + Shikimate 3-phosphate <=> Orthophosphate + 5-O-(1-Carboxyvinyl)-3-phosphoshikimate (R03460, EC 2.5.1.19). Catalysed by 3-phosphoshikimate 1-carboxyvinyltransferase: aroA (JWS13_09465).
(7) 5-O-(1-Carboxyvinyl)-3-phosphoshikimate => Chorismate. 5-O-(1-Carboxyvinyl)-3-phosphoshikimate <=> Chorismate + Orthophosphate (R01714, EC 4.2.3.5). Catalysed by chorismate synthase: aroC (JWS13_06810).

## Tryptophan biosynthesis, chorismate => tryptophan (module M00023, partly present)
(1) Chorismate => Anthranilate. Chorismate + Ammonia <=> Anthranilate + Pyruvate + H2O (R00985, EC 4.1.3.27). Catalysed by anthranilate synthase component I: JWS13_41140. Alternatively: Chorismate + L-Glutamine <=> Anthranilate + Pyruvate + L-Glutamate (R00986, EC 4.1.3.27). Catalysed by anthranilate synthase component I: JWS13_41140.
(2) Anthranilate <=> N-(5-Phospho-D-ribosyl)anthranilate. N-(5-Phospho-D-ribosyl)anthranilate + Diphosphate <=> Anthranilate + 5-Phospho-alpha-D-ribose 1-diphosphate (R01073, EC 2.4.2.18). Catalysed by anthranilate phosphoribosyltransferase: trpD (JWS13_40570).
(3) N-(5-Phospho-D-ribosyl)anthranilate <=> 1-(2-Carboxyphenylamino)-1-deoxy-D-ribulose 5-phosphate (R03509, EC 5.3.1.24). Catalysed by phosphoribosylanthranilate isomerase: JWS13_16345; phosphoribosyl isomerase A: priA (JWS13_41100).
(4) 1-(2-Carboxyphenylamino)-1-deoxy-D-ribulose 5-phosphate <=> Indoleglycerol phosphate. 1-(2-Carboxyphenylamino)-1-deoxy-D-ribulose 5-phosphate <=> Indoleglycerol phosphate + CO2 + H2O (R03508, EC 4.1.1.48). Catalysed by indole-3-glycerol phosphate synthase: trpC (JWS13_41150).
(5) Indoleglycerol phosphate <=> L-Tryptophan. L-Serine + Indoleglycerol phosphate <=> L-Tryptophan + D-Glyceraldehyde 3-phosphate + H2O (R02722, EC 4.2.1.20). Catalysed by tryptophan synthase alpha chain: JWS13_41160; tryptophan synthase beta chain: trpB (JWS13_41155); tryptophan synthase beta chain: JWS13_20515.

## Phenylalanine biosynthesis, chorismate => phenylpyruvate => phenylalanine (module M00024, partly present)
(1) Chorismate <=> Prephenate (R01715, EC 5.4.99.5). Catalysed by chorismate mutase: JWS13_13735, JWS13_25000, JWS13_44215.
(2) Prephenate => Phenylpyruvate. Prephenate <=> Phenylpyruvate + H2O + CO2 (R01373, EC 4.2.1.51). Catalysed by prephenate dehydratase: pheA (JWS13_22875).
(3) Phenylpyruvate <=> L-Phenylalanine. L-Phenylalanine + 2-Oxoglutarate <=> Phenylpyruvate + L-Glutamate (R00694, EC 2.6.1.9). Catalysed by histidinol-phosphate aminotransferase: hisC (JWS13_22410), JWS13_39940, JWS13_40290, JWS13_41070, hisC (JWS13_42545).

## Tyrosine biosynthesis, chorismate => HPP => tyrosine (module M00025, partly present)
(1) Chorismate <=> Prephenate. Reaction R01715 (JWS13_13735, JWS13_25000, JWS13_44215), as in step 1 of module M00024.
(2) Prephenate <=> 3-(4-Hydroxyphenyl)pyruvate. Prephenate + NAD+ <=> 3-(4-Hydroxyphenyl)pyruvate + CO2 + NADH + H+ (R01728, EC 1.3.1.12). Catalysed by prephenate dehydrogenase: JWS13_22285.
(3) 3-(4-Hydroxyphenyl)pyruvate <=> L-Tyrosine. L-Tyrosine + 2-Oxoglutarate <=> 3-(4-Hydroxyphenyl)pyruvate + L-Glutamate (R00734, EC 2.6.1.9). Catalysed by histidinol-phosphate aminotransferase: hisC, JWS13_39940, JWS13_40290, JWS13_41070.

## Further reactions
  L-Arogenate => L-Phenylalanine. L-Arogenate <=> L-Phenylalanine + H2O + CO2 (R00691, EC 4.2.1.51). Catalysed by prephenate dehydratase: pheA.
  3-Dehydroshikimate => 3,4-Dihydroxybenzoate. 3-Dehydroshikimate <=> 3,4-Dihydroxybenzoate + H2O (R01627, EC 4.2.1.118). Catalysed by 3-dehydroshikimate dehydratase: JWS13_39405.
  Shikimate <=> 3-Dehydroshikimate. Shikimate + NAD+ <=> 3-Dehydroshikimate + NADH + H+ (R06847, EC 1.1.1.24). Catalysed by quinate/shikimate dehydrogenase (NAD+): JWS13_32905, JWS13_36315, JWS13_39525.
  Indoleglycerol phosphate <=> Indole. Indoleglycerol phosphate <=> Indole + D-Glyceraldehyde 3-phosphate (R02340, EC 4.2.1.20). Catalysed by tryptophan synthase alpha chain: JWS13_41160; tryptophan synthase beta chain: trpB; tryptophan synthase beta chain: JWS13_20515.
  Indole => L-Tryptophan. L-Serine + Indole <=> L-Tryptophan + H2O (R00674, EC 4.2.1.20). Catalysed by tryptophan synthase alpha chain: JWS13_41160; tryptophan synthase beta chain: trpB; tryptophan synthase beta chain: JWS13_20515.
  Quinate <=> 3-Dehydroquinate. Quinate + NAD+ <=> 3-Dehydroquinate + NADH + H+ (R01872, EC 1.1.1.24). Catalysed by quinate/shikimate dehydrogenase (NAD+): JWS13_32905, JWS13_36315, JWS13_39525.

## Modules complete in this genome
  Shikimate pathway, phosphoenolpyruvate + erythrose-4P => chorismate (M00022)
